Lipoprotein biosynthesis (N-acyl transfer) in Streptomyces jumonjinensis

Class: Protein modification. Proteins placed by automatic annotation (unreviewed entries).

Member: apolipoprotein N-acyltransferase (EC 2.3.1.269). Genes: lnt (FF041_07540, A0A646KDK7), lnt (FF041_12080, A0A646KF62)
  N-terminal S-1,2-diacyl-sn-glyceryl-L-cysteinyl-[lipoprotein] + a glycerophospholipid = N-acyl-S-1,2-diacyl-sn-glyceryl-L-cysteinyl-[lipoprotein] + a 2-acyl-sn-glycero-3-phospholipid + H(+) [RHEA:48228]
